UDP-alpha-D-glucuronate biosynthesis in Stenotrophomonas tumulicola

Class: Nucleotide-sugar biosynthesis. Proteins placed by automatic annotation (unreviewed entries).

Sub-pathway: UDP-alpha-D-glucuronate from UDP-alpha-D-glucose
Step 1 of 1: UDP-glucose 6-dehydrogenase (EC 1.1.1.22). Genes: H4O11_02250 (A0A7W3FJJ2), H4O11_17255 (A0A7W3FQG3)
  UDP-alpha-D-glucose + 2 NAD(+) + H2O = UDP-alpha-D-glucuronate + 2 NADH + 3 H(+) [RHEA:23596]
